AGORA2 Ralstonia sp 5 2 56FAA: Tryptophan metabolism
Organism: Ralstonia sp 5 2 56FAA
12 reactions and 18 genes.

1. Acetyl Coenzyme A C-Acetyltransferase, EC 2.3.1.9
   2 Acetyl-CoA ⇌ Acetoacetyl-CoA + CoA  (cytosol)
   Genes: (HMPREF0989_RS07360 or HMPREF0989_RS15635 or HMPREF0989_RS00515 or HMPREF0989_RS06250 or HMPREF0989_RS12480 or HMPREF0989_RS15660 or HMPREF0989_RS05925) or (HMPREF0989_RS15635 or HMPREF0989_RS18200 or HMPREF0989_RS06250 or HMPREF0989_RS15660 or HMPREF0989_RS05925 or HMPREF0989_RS12480)

2. anthranilate synthase, EC 4.1.3.27
   chorismate + L-glutamine → anthranilate + L-glutamate + H+ + Pyruvate  (cytosol)
   Genes: HMPREF0989_RS23395 and HMPREF0989_RS23390

3. anthranilate phosphoribosyltransferase, EC 2.4.2.18
   anthranilate + 5-Phospho-alpha-D-ribose 1-diphosphate → Diphosphate + N-(5-Phospho-D-ribosyl)anthranilate  (cytosol)
   Genes: HMPREF0989_RS23380

4. phosphoribosylanthranilate isomerase, EC 5.3.1.24
   N-(5-Phospho-D-ribosyl)anthranilate ⇌ 1-(2-Carboxyphenylamino)-1-deoxy-D-ribulose 5-phosphate  (cytosol)
   Genes: HMPREF0989_RS16980

5. indole-3-glycerol-phosphate synthase, EC 4.1.1.48
   1-(2-Carboxyphenylamino)-1-deoxy-D-ribulose 5-phosphate + H+ → C-(3-Indolyl)-glycerol 3-phosphate + CO2 + H2O  (cytosol)
   Genes: HMPREF0989_RS23375

6. tryptophan synthase (indoleglycerol phosphate), EC 4.2.1.20
   C-(3-Indolyl)-glycerol 3-phosphate + L-serine → Glyceraldehyde 3-phosphate + H2O + L-tryptophan  (cytosol)
   Genes: HMPREF0989_RS16975 and HMPREF0989_RS16965

7. (1S,2R)-1-C-(indol-3-yl)glycerol 3-phosphate, EC 4.2.1.20
   C-(3-Indolyl)-glycerol 3-phosphate ⇌ Glyceraldehyde 3-phosphate + Indole  (cytosol)
   Genes: HMPREF0989_RS16975 and HMPREF0989_RS16965

8. tryptophan synthase (indole), EC 4.2.1.122, 4.2.1.20
   Indole + L-serine → H2O + L-tryptophan  (cytosol)
   Genes: HMPREF0989_RS16975 and HMPREF0989_RS16965

9. L-Tryptophan:Oxygen 2, 3-Oxidoreductase (Decyclizing), EC 1.13.11.11, 1.13.11.52
   O2 + L-tryptophan → N-formyl-L-kynurenine  (cytosol)
   Genes: HMPREF0989_RS04280

10. N-Formyl-L-Kynurenine Amidohydrolase, EC 3.5.1.9
   N-formyl-L-kynurenine + H2O → L-kynurenine + Formate + H+  (cytosol)
   Genes: HMPREF0989_RS04270

11. anthranilate synthase 2, EC 4.1.3.27
   chorismate + Ammonium → anthranilate + H2O + H+ + Pyruvate  (cytosol)
   Genes: HMPREF0989_RS23395 and HMPREF0989_RS23390

12. 3-Hydroxy-L-Kynurenine Hydrolase, EC 3.7.1.3
   H2O + 3-hydroxy-L-kynurenine → 3-hydroxyanthranilate + L-alanine  (cytosol)
   Genes: HMPREF0989_RS04275